Protoheme biosynthesis in Fusarium sporotrichioides

Class: Porphyrin-containing compound metabolism. Proteins placed by automatic annotation (unreviewed entries).

Sub-pathway: protoheme from protoporphyrin-IX
Step 1 of 1: protoporphyrin ferrochelatase (EC 4.98.1.1). Genes: FSPOR_3547 (A0A395SG26)
  heme b + 2 H(+) = protoporphyrin IX + Fe(2+) [RHEA:22584]
